Organism: Nestor notabilis. Proteins placed by automatic annotation (unreviewed entries).

Other members. Genes: N333_03117 (A0A091SFH5)

Pathway: phosphatidylethanolamine biosynthesis (phospholipid metabolism) in Nestor notabilis.
